Chromatin organisation > post-translational histone modification > histone lysine methylation > JmjC group histone demethylase activities > histone demethylase (JMJD6)
Ceratophyllum demersum, MapMan bin assignment (PLAZA 5.0)

Identifier: 12.3.3.8.3
Parent bin: Chromatin organisation > post-translational histone modification > histone lysine methylation > JmjC group histone demethylase activities

Genes assigned to this bin (2):
- CDE03G0287
- CDE07G0411
